Organism: Triticum dicoccoides
Source: MapMan bin assignment (PLAZA 5.0)

Genes assigned to this bin (2):
- LOC119337593 (uncharacterized LOC119337593)
- TRIDC7AG042480

MapMan bin: Vesicle trafficking > endocytic trafficking > ESCRT-mediated sorting > ESCRT-III complex > regulatory component PROS
Identifier: 22.4.1.3.8
Parent bin: Vesicle trafficking > endocytic trafficking > ESCRT-mediated sorting > ESCRT-III complex
